L-leucine biosynthesis in Fusarium phyllophilum

Class: Amino-acid biosynthesis. Proteins placed by automatic annotation (unreviewed entries).

Sub-pathway: L-leucine from 3-methyl-2-oxobutanoate
Step 2 of 4: 3-isopropylmalate dehydratase (EC 4.2.1.33). Genes: FPHYL_11024 (A0A8H5MXD3)
  (2R,3S)-3-isopropylmalate = (2S)-2-isopropylmalate [RHEA:32287]
Step 3 of 4: 3-isopropylmalate dehydrogenase (EC 1.1.1.85). Genes: FPHYL_10061 (A0A8H5J7K8)
  (2R,3S)-3-isopropylmalate + NAD(+) = 4-methyl-2-oxopentanoate + CO2 + NADH [RHEA:32271]
